9305 (GEMsforTrophicLevels): Omega-6 fatty acid metabolism
Organism: Sarcophilus harrisii
59 reactions and 37 genes.

1. Linoleoyl Coenzyme A, Ferrocytochrome B5:Oxygen Oxidoreductase (6, 7 Cis-Dehydrogenating), EC 1.14.19.3
   H+ + linoleoyl-CoA + NADPH + O2 => gamma-linolenoyl-CoA + 2 H2O + NADP+  (cytosol)
   Genes: LOC100929774 or FADS2 or FADS1

2. HMR_2371, EC 2.3.1.199
   gamma-linolenoyl-CoA + H+ + malonyl-CoA => 3-oxo-dihomo-gamma-linolenoyl-CoA + CO2 + CoA  (cytosol)
   Genes: ELOVL1 or ELOVL2 or ELOVL4 or ELOVL3 or ELOVL5 or ELOVL6
   Evidence: PMID 10970790

3. HMR 2374
   3-oxo-dihomo-gamma-linolenoyl-CoA + H+ + NADPH => 3(S)-hydroxy-dihomo-gamma-linolenoyl-CoA + NADP+  (cytosol)

4. HMR 2376
   3(S)-hydroxy-dihomo-gamma-linolenoyl-CoA => H2O + trans-2-cis,cis,cis-8,11,14-eicosatetraenoyl-CoA  (cytosol)

5. HMR_2378, EC 1.3.1.93
   H+ + NADPH + trans-2-cis,cis,cis-8,11,14-eicosatetraenoyl-CoA => dihomo-gamma-linolenoyl-CoA + NADP+  (cytosol)
   Genes: TECR or TECRL
   Evidence: PMID 10970790

6. HMR 2380, EC 1.14.19.-
   dihomo-gamma-linolenoyl-CoA + H+ + NADPH + O2 => arachidonyl-CoA + 2 H2O + NADP+  (cytosol)
   Genes: LOC100929774 or FADS2 or FADS1

7. HMR_2383, EC 2.3.1.199
   arachidonyl-CoA + H+ + malonyl-CoA => 3-oxo-docosa-7,10,13,16-all-cis-tetraenoyl-CoA + CO2 + CoA  (cytosol)
   Genes: ELOVL1 or ELOVL2 or ELOVL4 or ELOVL3 or ELOVL5 or ELOVL6
   Evidence: PMID 10970790

8. HMR_2387, EC 1.1.1.330
   3-oxo-docosa-7,10,13,16-all-cis-tetraenoyl-CoA + H+ + NADPH => 3(S)-hydroxy-docosa-7,10,13,16-all-cis-tetraenoyl-CoA + NADP+  (cytosol)
   Genes: HSD17B12
   Evidence: PMID 10970790

9. HMR_2389, EC 4.2.1.134
   3(S)-hydroxy-docosa-7,10,13,16-all-cis-tetraenoyl-CoA => (2E,7Z,10Z,13Z,16Z)-docosapentaenoyl-CoA + H2O  (cytosol)
   Genes: HACD3 or HACD4 or ENSSHAG00000030765 or HACD1
   Evidence: PMID 10970790

10. HMR 2391
   (2E,7Z,10Z,13Z,16Z)-docosapentaenoyl-CoA + H+ + NADPH => (7Z,10Z,13Z,16Z)-docosatetraenoyl-CoA + NADP+  (cytosol)

11. HMR 2393
   (7Z,10Z,13Z,16Z)-docosatetraenoyl-CoA + H+ + NADPH + O2 => (4Z,7Z,10Z,13Z,16Z)-docosapentaenoyl-CoA + 2 H2O + NADP+  (cytosol)

12. Very-Long-Chain 3-Oxoacyl Coenzyme A Synthase, EC 2.3.1.199
   (7Z,10Z,13Z,16Z)-docosatetraenoyl-CoA + H+ + malonyl-CoA => 3-oxo-tetracosa-9,12,15,18-all-cis-tetraenoyl-CoA + CO2 + CoA  (cytosol)
   Genes: ELOVL1 or ELOVL2 or ELOVL4 or ELOVL3 or ELOVL5 or ELOVL6

13. HMR_2397, EC 1.1.1.330
   3-oxo-tetracosa-9,12,15,18-all-cis-tetraenoyl-CoA + H+ + NADPH => 3(S)-hydroxy-tetracosa-12,15,18,21-all-cis-tetraenoyl-CoA + NADP+  (cytosol)
   Genes: HSD17B12
   Evidence: PMID 10970790

14. HMR_2399, EC 4.2.1.134
   3(S)-hydroxy-tetracosa-12,15,18,21-all-cis-tetraenoyl-CoA => 2-trans-9,12,15,18-all-cis-tetracosapentaenoyl-CoA + H2O  (cytosol)
   Genes: HACD3 or HACD4 or ENSSHAG00000030765 or HACD1
   Evidence: PMID 10970790

15. HMR_2401, EC 1.3.1.93
   2-trans-9,12,15,18-all-cis-tetracosapentaenoyl-CoA + H+ + NADPH => (9Z,12Z,15Z,18Z)-tetracosatetraenoyl-CoA + NADP+  (cytosol)
   Genes: TECR or TECRL
   Evidence: PMID 10970790

16. HMR 2403
   (9Z,12Z,15Z,18Z)-tetracosatetraenoyl-CoA + H+ + NADPH + O2 => (6Z,9Z,12Z,15Z,18Z)-tetracosapentaenoyl-CoA + 2 H2O + NADP+  (cytosol)

17. HMR_2415, EC 2.3.1.199
   dihomo-gamma-linolenoyl-CoA + H+ + malonyl-CoA => 3-oxo-docosa-cis,cis,cis-10,13,16-trienoyl-CoA + CO2 + CoA  (cytosol)
   Genes: ELOVL1 or ELOVL2 or ELOVL4 or ELOVL3 or ELOVL5 or ELOVL6
   Evidence: PMID 10970790

18. HMR_2417, EC 1.1.1.330
   3-oxo-docosa-cis,cis,cis-10,13,16-trienoyl-CoA + H+ + NADPH => 3(S)-hydroxy-10,13,16-all-cis-docosatrienoyl-CoA + NADP+  (cytosol)
   Genes: HSD17B12
   Evidence: PMID 10970790

19. HMR_2419, EC 4.2.1.134
   3(S)-hydroxy-10,13,16-all-cis-docosatrienoyl-CoA => H2O + trans,cis,cis,cis-2,10,13,16-docosatetraenoyl-CoA  (cytosol)
   Genes: HACD3 or HACD4 or ENSSHAG00000030765 or HACD1
   Evidence: PMID 10970790

20. HMR_2421, EC 1.3.1.93
   H+ + NADPH + trans,cis,cis,cis-2,10,13,16-docosatetraenoyl-CoA => 10,13,16-docosatrienoyl-CoA + NADP+  (cytosol)
   Genes: TECR or TECRL
   Evidence: PMID 10970790

21. HMR_2408, EC 1.3.3.6
   (6Z,9Z,12Z,15Z,18Z)-tetracosapentaenoyl-CoA + O2 => H2O2 + trans-2-all-cis-6,9,12,15,18-tetracosahexaenoyl-CoA  (peroxisome)
   Genes: LOC100926515 or ACOX1 or LOC100926778
   Evidence: PMID 11734209

22. HMR_2409, EC 4.2.1.17
   H2O + trans-2-all-cis-6,9,12,15,18-tetracosahexaenoyl-CoA => 3(S)-hydroxy-tetracosa-6,9,12,15,18-all-cis-pentaenoyl-CoA  (peroxisome)
   Genes: ECI1 and HADHA and EHHADH and ECI2
   Evidence: PMID 11734209

23. HMR_2410, EC 1.1.1.35, 1.1.1.211
   3(S)-hydroxy-tetracosa-6,9,12,15,18-all-cis-pentaenoyl-CoA + NAD+ => 3-oxo-all-cis-6,9,12,15,18-tetracosapentaenoyl-CoA + H+ + NADH  (peroxisome)
   Genes: HSD17B4 and ENSSHAG00000006345 and EHHADH
   Evidence: PMID 11734209

24. HMR_2411, EC 2.3.1.16
   3-oxo-all-cis-6,9,12,15,18-tetracosapentaenoyl-CoA + CoA => (4Z,7Z,10Z,13Z,16Z)-docosapentaenoyl-CoA + acetyl-CoA  (peroxisome)
   Genes: MYO5B and ENSSHAG00000006345
   Evidence: PMID 11734209

25. HMR_3469, EC 2.3.1.16
   (4Z,7Z,10Z)-hexadecatrienoyl-CoA + acetyl-CoA <=> 3-oxo-(6Z,9Z,12Z)-octadecatrienoyl-CoA + CoA  (peroxisome)
   Genes: MYO5B and ENSSHAG00000006345
   Evidence: PMID 10407780, 7775433

26. HMR_3468, EC 1.1.1.35, 1.1.1.211
   3(S)-hydroxy-(6Z,9Z,12Z)-octadecatrienoyl-CoA + NAD+ <=> 3-oxo-(6Z,9Z,12Z)-octadecatrienoyl-CoA + H+ + NADH  (peroxisome)
   Genes: HSD17B4 and ENSSHAG00000006345 and EHHADH
   Evidence: PMID 10407780, 7775433

27. HMR_2423, EC 2.3.1.199
   H+ + linoleoyl-CoA + malonyl-CoA => 3-oxoeicosa-cis,cis-11,14-dienoyl-CoA + CO2 + CoA  (cytosol)
   Genes: ELOVL1 or ELOVL2 or ELOVL4 or ELOVL3 or ELOVL5 or ELOVL6
   Evidence: PMID 10970790

28. HMR_2426, EC 1.1.1.330
   3-oxoeicosa-cis,cis-11,14-dienoyl-CoA + H+ + NADPH => (3S)-hydroxy-eicosa-cis,cis-11,14-dienoyl-CoA + NADP+  (cytosol)
   Genes: HSD17B12
   Evidence: PMID 10970790

29. HMR_2428, EC 4.2.1.134
   (3S)-hydroxy-eicosa-cis,cis-11,14-dienoyl-CoA => H2O + trans,cis,cis-2,11,14-eicosatrienoyl-CoA  (cytosol)
   Genes: HACD3 or HACD4 or ENSSHAG00000030765 or HACD1
   Evidence: PMID 10970790

30. HMR_2430, EC 1.3.1.93
   H+ + NADPH + trans,cis,cis-2,11,14-eicosatrienoyl-CoA => (11Z,14Z)-eicosadienoyl-CoA + NADP+  (cytosol)
   Genes: TECR or TECRL
   Evidence: PMID 10970790

31. Very-Long-Chain 3-Oxoacyl Coenzyme A Synthase, EC 2.3.1.199
   (11Z,14Z)-eicosadienoyl-CoA + H+ + malonyl-CoA => 3-oxodocasa-cis,cis-13,16-dienoyl-CoA + CO2 + CoA  (cytosol)
   Genes: ELOVL1 or ELOVL2 or ELOVL4 or ELOVL3 or ELOVL5 or ELOVL6
   Evidence: PMID 10970790

32. Very-Long-Chain 3-Oxoacyl Coenzyme A Reductase, EC 1.1.1.330
   3-oxodocasa-cis,cis-13,16-dienoyl-CoA + H+ + NADPH => (3S)-hydroxy-docasa-cis,cis-13,16-dienoyl-CoA + NADP+  (cytosol)
   Genes: HSD17B12
   Evidence: PMID 10970790

33. Very-Long-Chain (3R)-3-Hydroxyacyl Coenzyme A Dehydratase, EC 4.2.1.134
   (3S)-hydroxy-docasa-cis,cis-13,16-dienoyl-CoA => H2O + trans,cis,cis-2,13,16-docasatrienoyl-CoA  (cytosol)
   Genes: HACD3 or HACD4 or ENSSHAG00000030765 or HACD1
   Evidence: PMID 10970790

34. Very-Long-Chain Enoyl Coenzyme A Reductase, EC 1.3.1.93
   H+ + NADPH + trans,cis,cis-2,13,16-docasatrienoyl-CoA => (13Z,16Z)-docosadienoyl-CoA + NADP+  (cytosol)
   Genes: TECR or TECRL
   Evidence: PMID 10970790

35. HMR_3444, EC 1.3.8.7, 1.3.8.8, 1.3.8.9, 1.3.99.-
   arachidonyl-CoA + FAD => 2-trans-cis,cis,cis,cis-4,8,11,14-eicosapentaenoyl-CoA + FADH2  (mitochondria)
   Genes: ACADVL or ACAD9 or ACADL
   Evidence: PMID 10407780, 7775433

36. HMR_3445, EC 5.3.3.8
   2-trans-cis,cis,cis,cis-4,8,11,14-eicosapentaenoyl-CoA => trans-3-cis-5,8,11,14-eicosapentaenoyl-CoA  (mitochondria)
   Genes: ECI1 or ECI2
   Evidence: PMID 7775433, 10407780

37. 2, 4-Dienoyl Coenzyme A Reductase (NADPH), EC 1.3.1.34
   2-trans-cis,cis,cis,cis-4,8,11,14-eicosapentaenoyl-CoA + H+ + NADPH => NADP+ + trans-3-cis-8,11,14-eicosatetraenoyl-CoA  (mitochondria)
   Genes: DECR1 or DECR2
   Evidence: PMID 10407780, 7775433

38. Dodecenoyl Coenzyme A Isomerase, EC 5.3.3.8, 5.3.3.-
   trans-3-cis-8,11,14-eicosatetraenoyl-CoA => trans-2-cis,cis,cis-8,11,14-eicosatetraenoyl-CoA  (mitochondria)
   Genes: ECI1 or ENSSHAG00000026003 or ECI2
   Evidence: PMID 10407780, 7775433

39. Enoyl Coenzyme A Hydratase, EC 4.2.1.17
   H2O + trans-2-cis,cis,cis-8,11,14-eicosatetraenoyl-CoA => 3(S)-hydroxy-dihomo-gamma-linolenoyl-CoA  (mitochondria)
   Genes: ECHS1 and HADHA and EHHADH
   Evidence: PMID 7775433, 10407780, 10970790

40. 3-Hydroxyacyl Coenzyme A Dehydrogenase, EC 1.1.1.35, 1.1.1.211
   3(S)-hydroxy-dihomo-gamma-linolenoyl-CoA + NAD+ => 3-oxo-dihomo-gamma-linolenoyl-CoA + H+ + NADH  (mitochondria)
   Genes: HADH and HSD17B10 and HADHA
   Evidence: PMID 7775433, 10407780, 10970790

41. Medium-Chain Acyl Coenzyme A Dehydrogenase, EC 1.3.8.7, 1.3.8.8, 1.3.8.9, 1.3.99.-
   dihomo-gamma-linolenoyl-CoA + FAD => FADH2 + trans-2-cis,cis,cis-8,11,14-eicosatetraenoyl-CoA  (mitochondria)
   Genes: ACADVL or ACAD9 or ACADL

42. Medium-Chain Acyl Coenzyme A Dehydrogenase, EC 1.3.8.7, 1.3.8.8, 1.3.8.9, 1.3.99.-
   FAD + gamma-linolenoyl-CoA => (2E,6Z,9Z,12Z)-octadecatetraenoyl-CoA + FADH2  (mitochondria)
   Genes: ACADVL or ACAD9 or ACADL
   Evidence: PMID 10407780, 7775433

43. Enoyl Coenzyme A Hydratase, EC 4.2.1.17
   (2E,6Z,9Z,12Z)-octadecatetraenoyl-CoA + H2O => 3(S)-hydroxy-(6Z,9Z,12Z)-octadecatrienoyl-CoA  (mitochondria)
   Genes: ECHS1 and HADHA and EHHADH
   Evidence: PMID 10407780, 7775433

44. 3-Hydroxyacyl Coenzyme A Dehydrogenase, EC 1.1.1.35, 1.1.1.211
   3(S)-hydroxy-(6Z,9Z,12Z)-octadecatrienoyl-CoA + NAD+ <=> 3-oxo-(6Z,9Z,12Z)-octadecatrienoyl-CoA + H+ + NADH  (mitochondria)
   Genes: HADH and HSD17B10 and HADHA
   Evidence: PMID 10407780, 7775433

45. Acetyl Coenzyme A C-Acyltransferase, EC 2.3.1.16, 1.1.1.211
   (4Z,7Z,10Z)-hexadecatrienoyl-CoA + acetyl-CoA <=> 3-oxo-(6Z,9Z,12Z)-octadecatrienoyl-CoA + CoA  (mitochondria)
   Genes: ACAA2 and HADHA and HADHB
   Evidence: PMID 10407780, 7775433

46. Medium-Chain Acyl Coenzyme A Dehydrogenase, EC 1.3.8.7, 1.3.8.8, 1.3.8.9, 1.3.99.-
   (4Z,7Z,10Z)-hexadecatrienoyl-CoA + O2 => (2E,4Z,7Z,10Z)-hexadecatetraenoyl-CoA + H2O2  (mitochondria)
   Genes: ACADVL or ACAD9 or ACADL
   Evidence: PMID 10407780, 7775433

47. 2, 4-Dienoyl Coenzyme A Reductase (NADPH), EC 1.3.1.34
   (2E,4Z,7Z,10Z)-hexadecatetraenoyl-CoA + H+ + NADPH <=> (3Z,7Z,10Z)-hexadecatrienoyl-CoA + NADP+  (mitochondria)
   Genes: DECR1 or DECR2
   Evidence: PMID 10407780, 7775433

48. HMR_3458, EC 5.3.3.8
   (3Z,7Z,10Z)-hexadecatrienoyl-CoA => trans,cis,cis-2,7,10-hexadecatrienoyl-CoA  (mitochondria)
   Genes: ECI1 or ECI2
   Evidence: PMID 10407780, 7775433

49. HMR_3459, EC 1.3.3.6
   arachidonyl-CoA + O2 => 2-trans-cis,cis,cis,cis-4,8,11,14-eicosapentaenoyl-CoA + H2O2  (peroxisome)
   Genes: LOC100926515 or ACOX1 or LOC100926778
   Evidence: PMID 10407780, 7775433

50. HMR_3460, EC 5.3.3.8
   2-trans-cis,cis,cis,cis-4,8,11,14-eicosapentaenoyl-CoA => trans-3-cis-5,8,11,14-eicosapentaenoyl-CoA  (peroxisome)
   Genes: ECI1 and HADHA and EHHADH and ECI2
   Evidence: PMID 7775433, 10407780

51. HMR_3461, EC 1.3.1.34
   2-trans-cis,cis,cis,cis-4,8,11,14-eicosapentaenoyl-CoA + H+ + NADPH => NADP+ + trans-3-cis-8,11,14-eicosatetraenoyl-CoA  (peroxisome)
   Genes: DECR1 or DECR2
   Evidence: PMID 10407780, 7775433

52. HMR_3462, EC 5.3.3.8
   trans-3-cis-8,11,14-eicosatetraenoyl-CoA => trans-2-cis,cis,cis-8,11,14-eicosatetraenoyl-CoA  (peroxisome)
   Genes: ECI1 and HADHA and EHHADH and ECI2
   Evidence: PMID 10407780, 7775433

53. HMR_3463, EC 4.2.1.17
   H2O + trans-2-cis,cis,cis-8,11,14-eicosatetraenoyl-CoA => 3(S)-hydroxy-dihomo-gamma-linolenoyl-CoA  (peroxisome)
   Genes: ECI1 and HADHA and EHHADH and ECI2
   Evidence: PMID 7775433, 10407780, 10970790

54. HMR_3464, EC 1.1.1.35, 1.1.1.211
   3(S)-hydroxy-dihomo-gamma-linolenoyl-CoA + NAD+ => 3-oxo-dihomo-gamma-linolenoyl-CoA + H+ + NADH  (peroxisome)
   Genes: HSD17B4 and ENSSHAG00000006345 and EHHADH
   Evidence: PMID 7775433, 10407780, 10970790

55. HMR_3466, EC 1.3.3.6
   gamma-linolenoyl-CoA + O2 => (2E,6Z,9Z,12Z)-octadecatetraenoyl-CoA + H2O2  (peroxisome)
   Genes: LOC100926515 or ACOX1 or LOC100926778
   Evidence: PMID 10407780, 7775433

56. HMR_3467, EC 4.2.1.17
   (2E,6Z,9Z,12Z)-octadecatetraenoyl-CoA + H2O => 3(S)-hydroxy-(6Z,9Z,12Z)-octadecatrienoyl-CoA  (peroxisome)
   Genes: ECI1 and HADHA and EHHADH and ECI2
   Evidence: PMID 10407780, 7775433

57. HMR_3470, EC 1.3.3.6
   (4Z,7Z,10Z)-hexadecatrienoyl-CoA + O2 => (2E,4Z,7Z,10Z)-hexadecatetraenoyl-CoA + H2O2  (peroxisome)
   Genes: LOC100926515 or ACOX1 or LOC100926778
   Evidence: PMID 10407780, 7775433

58. HMR_3471, EC 1.3.1.34
   (2E,4Z,7Z,10Z)-hexadecatetraenoyl-CoA + H+ + NADPH <=> (3Z,7Z,10Z)-hexadecatrienoyl-CoA + NADP+  (peroxisome)
   Genes: DECR1 or DECR2
   Evidence: PMID 10407780, 7775433

59. HMR_3472, EC 5.3.3.8
   (3Z,7Z,10Z)-hexadecatrienoyl-CoA => trans,cis,cis-2,7,10-hexadecatrienoyl-CoA  (peroxisome)
   Genes: ECI1 and HADHA and EHHADH and ECI2
   Evidence: PMID 10407780, 7775433